Organism: Carica papaya
Source: MapMan bin assignment (PLAZA 5.0)

Genes assigned to this bin (1):
- Cpa.g.sc119.29

MapMan bin: Amino acid metabolism > degradation > branched-chain amino acid > branched-chain alpha-keto acid dehydrogenase complex > E1 2-oxoisovalerate dehydrogenase subcomplex > subunit beta
Identifier: 4.2.7.2.1.2
Parent bin: Amino acid metabolism > degradation > branched-chain amino acid > branched-chain alpha-keto acid dehydrogenase complex > E1 2-oxoisovalerate dehydrogenase subcomplex
